One subsystem of EMBL GEMs Melioribacter roseus P3M 2, a genome-scale metabolic model of Melioribacter roseus P3M 2: 3 reactions and 5 genes.
The model file names no subsystems; reactions are grouped by the subsystem or pathway that their identifiers have in BiGG, VMH, KEGG or MetaCyc, so a group may be only a fragment of its pathway.

1. Deoxyinosine kinase
   ATP + Deoxyinosine → ADP + DIMP  (cytosol)
   Genes: WP_014854823.1

2. Phosphoribosylformylglycinamidine synthase, EC 6.3.5.3
   ATP + N2-Formyl-N1-(5-phospho-D-ribosyl)glycinamide + L-Glutamine + H2O → ADP + 2-(Formamido)-N1-(5-phospho-D-ribosyl)acetamidine + L-Glutamate + 2 H+ + Phosphate  (cytosol)
   Genes: WP_014856303.1 and WP_014857369.1 and WP_041356703.1

3. Phosphoribosylaminoimidazole synthetase, EC 6.3.3.1
   ATP + 2-(Formamido)-N1-(5-phospho-D-ribosyl)acetamidine → ADP + 5-amino-1-(5-phospho-D-ribosyl)imidazole + H+ + Phosphate  (cytosol)
   Genes: WP_014856127.1

Subsystem: Nucleotides and nucleic acids